Regulon: LOC106304471 targets
Species: Brassica oleracea
Database: PlantRegMap
Product: basic leucine zipper 43-like
Method: promoter motif matches that lie in conserved elements or pass the FunTFBS conservation filter

Targets with a functional binding site (FunTFBS) (162):
LOC106292625, LOC106292832, LOC106292903, LOC106293132, LOC106293702, LOC106294117, LOC106294234, LOC106294691, LOC106294694, LOC106294762, LOC106294800, LOC106295075, LOC106295179, LOC106295797, LOC106295828, LOC106295890, LOC106296407, LOC106296673, LOC106296741, LOC106296868, LOC106298370, LOC106298378, LOC106298436, LOC106298492, LOC106298842,
LOC106298843, LOC106299031, LOC106300259, LOC106300347, LOC106300595, LOC106301149, LOC106301912, LOC106302054, LOC106302163, LOC106302220, LOC106303622, LOC106303806, LOC106303892, LOC106304295, LOC106304314, LOC106304458, LOC106305209, LOC106305330, LOC106305364, LOC106305833, LOC106305860, LOC106306085, LOC106306185, LOC106306529, LOC106306715,
LOC106308188, LOC106308201, LOC106308315, LOC106308598, LOC106309025, LOC106309221, LOC106309248, LOC106309249, LOC106309607, LOC106309846, LOC106310683, LOC106310721, LOC106311390, LOC106311962, LOC106312186, LOC106312256, LOC106312260, LOC106312612, LOC106312635, LOC106312637, LOC106312671, LOC106312920, LOC106313004, LOC106313102, LOC106313111,
LOC106313350, LOC106313560, LOC106313626, LOC106314556, LOC106314959, LOC106315429, LOC106315771, LOC106315964, LOC106315993, LOC106316013, LOC106316702, LOC106317013, LOC106317388, LOC106318053, LOC106318428, LOC106318525, LOC106318526, LOC106318928, LOC106319035, LOC106319067, LOC106319366, LOC106319387, LOC106319487, LOC106319488, LOC106319650,
LOC106319669, LOC106320125, LOC106320660, LOC106320765, LOC106321745, LOC106322570, LOC106322991, LOC106323068, LOC106323081, LOC106323475, LOC106323935, LOC106324010, LOC106324379, LOC106324733, LOC106325309, LOC106325675, LOC106327365, LOC106327602, LOC106328001, LOC106328074, LOC106328232, LOC106328376, LOC106328633, LOC106328671, LOC106328748,
LOC106331724, LOC106331813, LOC106332335, LOC106332669, LOC106332681, LOC106332763, LOC106333700, LOC106333967, LOC106334216, LOC106334804, LOC106335021, LOC106335231, LOC106335317, LOC106335503, LOC106335928, LOC106336028, LOC106336053, LOC106336551, LOC106336943, LOC106337543, LOC106338642, LOC106339066, LOC106339398, LOC106339498, LOC106339506,
LOC106339677, LOC106339685, LOC106340200, LOC106340490, LOC106342839, LOC106343298, LOC106343400, LOC106343401, LOC106343504, LOC106343795, TRNAQ-CUG, TRNAT-UGU

Targets with a motif in a conserved element (583):
ccmB, LOC106342309, LOC106327994, LOC106342762, LOC106312971, LOC106296320, LOC106343661, LOC106324766, LOC106296639, LOC106292571, LOC106318760, LOC106295805, LOC106311764, LOC106293003, LOC106301027, LOC106336452, LOC106328387, LOC106303859, LOC106328821, LOC106317710, LOC106326880, LOC106327821, LOC106297660, LOC106333870, LOC106342997,
LOC106296520, LOC106313775, LOC106318904, LOC106342266, LOC106298550, LOC106306926, LOC106307242, LOC106310209, LOC106315394, LOC106310632, LOC106307717, LOC106325708, LOC106342079, LOC106343137, LOC106327909, LOC106306623, LOC106295092, LOC106298382, LOC106338704, LOC106295870, LOC106333261, LOC106293992, TRNAS-UGA, LOC106319093, TRNAI-AAU,
LOC106321678, LOC106300870, LOC106332267, LOC106317865, LOC106294706, LOC106306027, LOC106300995, LOC106301458, LOC106314500, LOC106312249, LOC106335304, LOC106298423, LOC106310016, LOC106343813, LOC106317177, LOC106303563, LOC106325009, LOC106293910, LOC106309577, LOC106307030, LOC106342477, LOC106335834, LOC106312049, LOC106317729, LOC106325029,
LOC106334963, LOC106296804, LOC106326499, LOC106318895, LOC106295172, LOC106295548, LOC106319298, LOC106306411, LOC106305724, LOC106342323, LOC106304970, LOC106318700, LOC106320034, LOC106336829, LOC106294739, LOC106337409, LOC106315457, LOC106296510, LOC106294403, LOC106293937, LOC106323003, LOC106307165, LOC106305723, LOC106307619, LOC106341721,
LOC106341966, LOC106335540, LOC106319047, LOC106322162, LOC106320152, LOC106319385, LOC106319346, LOC106334768, LOC106328577, LOC106342980, LOC106323043, LOC106304215, LOC106339870, LOC106319248, LOC106334901, LOC106332012, LOC106341929, LOC106328597, LOC106335565, LOC106332128, LOC106323145, LOC106331619, LOC106337087, LOC106296918, LOC106297080,
LOC106309266, LOC106320111, LOC106335907, LOC106342530, LOC106304916, LOC106323080, LOC106323228, LOC106295694, LOC106298124, LOC106323536, LOC106306257, LOC106343698, LOC106323833, LOC106342005, LOC106296961, LOC106301778, LOC106343235, LOC106304846, LOC106339343, LOC106324831, LOC106311037, LOC106313863, LOC106339324, LOC106337467, LOC106300943,
LOC106313140, LOC106314083, TRNAA-CGC, LOC106301441, LOC106337644, LOC106307088, LOC106327745, LOC106322660, LOC106328075, LOC106337433, LOC106312262, LOC106343256, LOC106318542, LOC106311564, LOC106326970, LOC106323529, LOC106306252, LOC106327201, LOC106325258, LOC106319332, LOC106301650, LOC106304881, LOC106293235, LOC106297665, LOC106312367,
LOC106337907, LOC106335613, LOC106318407, LOC106337149, LOC106340816, LOC106343775, LOC106336019, LOC106319582, LOC106325367, LOC106301819, LOC106318048, LOC106301281, LOC106298212, LOC106300228, LOC106298271, LOC106292889, LOC106306477, LOC106297818, LOC106308879, LOC106312362, LOC106317916, LOC106301231, LOC106335806, LOC106299773, LOC106337806,
LOC106306535, LOC106316790, LOC106342030, LOC106344328, LOC106309962, LOC106323321, LOC106301457, LOC106296872, LOC106317915, nad1, LOC106305958, LOC106305904, LOC106305765, LOC106319211, LOC106335891, LOC106300247, LOC106344224, LOC106319592, LOC106294918, LOC106317359, LOC106300516, LOC106305327, LOC106330715, LOC106327378, LOC106336024,
LOC106339645, LOC106301513, LOC106324769, LOC106336302, TRNAF-GAA, LOC106298552, LOC106319689, LOC106312360, LOC106323050, LOC106329391, LOC106309075, LOC106305155, LOC106293949, LOC106331487, LOC106344040, LOC106341380, LOC106295376, LOC106325147, LOC106316628, LOC106320158, LOC106342912, LOC106301049, LOC106341760, LOC106298597, LOC106312263,
LOC106318842, LOC106327977, LOC106325740, LOC106307689, LOC106308055, LOC106324781, LOC106309403, LOC106296758, LOC106335474, LOC106324819, LOC106335788, LOC106299015, LOC106311999, LOC106316511, LOC106316763, LOC106328728, LOC106318013, LOC106327902, LOC106318014, LOC106324869, LOC106317834, LOC106321836, LOC106335889, LOC106337077, LOC106329366,
LOC106336206, LOC106327078, LOC106329374, LOC106310316, LOC106310509, LOC106313788, LOC106316452, LOC106335158, LOC106301744, LOC106335117, LOC106313164, LOC106339024, LOC106313392, LOC106296628, LOC106311440, LOC106325650, LOC106309907, LOC106318832, LOC106333859, LOC106306577, LOC106313653, LOC106341928, LOC106325010, LOC106331385, LOC106306455,
LOC106344495, LOC106342223, LOC106340724, LOC106339409, LOC106326906, LOC106318720, LOC106318799, LOC106295374, LOC106303943, LOC106319757, LOC106316474, LOC106331614, LOC106315119, LOC106335857, LOC106293462, LOC106314699, LOC106334987, LOC106322445, LOC106310708, LOC106311919, LOC106336849, LOC106334552, LOC106301978, LOC106329377, LOC106302902,
LOC106334639, LOC106308276, TRNAG-GCC, LOC106295301, LOC106313578, LOC106331865, LOC106295187, LOC106306198, LOC106319548, LOC106312207, LOC106344238, LOC106320510, LOC106320563, LOC106312758, LOC106317827, LOC106304961, LOC106331962, LOC106298944, LOC106315546, LOC106304861, LOC106343838, LOC106326842, LOC106316451, LOC106318663, LOC106332849,
LOC106309370, LOC106340332, LOC106335903, LOC106317212, LOC106311450, LOC106313515, LOC106343328, LOC106292545, LOC106327948, LOC106296130, LOC106310700, LOC106294742, LOC106294091, LOC106312250, LOC106329623, LOC106301336, LOC106292804, LOC106307246, LOC106307196, LOC106313418, LOC106327634, LOC106312428, LOC106317408, LOC106336605, LOC106343830,
LOC106309531, LOC106328116, LOC106345106, LOC106343058, LOC106292645, LOC106341947, LOC106300194, LOC106312055, LOC106318909, LOC106309330, LOC106312252, LOC106309757, LOC106332362, LOC106342232, LOC106339687, LOC106309783, LOC106301285, LOC106338670, LOC106294074, LOC106309707, LOC106294041, LOC106311146, LOC106319809, LOC106321110, LOC106318573,
LOC106303284, LOC106294803, LOC106329102, LOC106296556, LOC106319444, LOC106311275, LOC106327927, LOC106326410, LOC106293021, LOC106306532, LOC106323411, LOC106334961, LOC106300831, LOC106317730, LOC106334294, LOC106327562, LOC106324588, LOC106306444, LOC106318159, LOC106318711, LOC106312319, LOC106329870, LOC106297806, rps7, LOC106321005,
LOC106341794, LOC106303570, LOC106334815, LOC106311597, LOC106327018, LOC106336334, LOC106303429, LOC106328808, LOC106343862, LOC106293847, LOC106326252, LOC106292567, LOC106301143, LOC106301742, LOC106334171, LOC106335880, LOC106307186, LOC106299194, LOC106296388, LOC106298530, LOC106313427, LOC106327806, LOC106308858, LOC106343920, LOC106330900,
LOC106299627, LOC106342199, LOC106335996, LOC106328178, LOC106301591, LOC106334731, LOC106300677, LOC106301059, LOC106301467, LOC106326940, LOC106315508, LOC106312841, LOC106300716, LOC106342356, LOC106311705, LOC106294779, LOC106344279, LOC106312657, LOC106303907, LOC106297180, LOC106328047, LOC106317211, LOC106337167, LOC106303698, LOC106315642,
LOC106306081, LOC106307674, LOC106307647, LOC106327133, LOC106342605, LOC106329400, LOC106304581, LOC106303037, LOC106328006, LOC106304976, LOC106310305, LOC106298222, LOC106292767, LOC106318049, LOC106301393, LOC106315388, LOC106307997, LOC106307400, LOC106312617, LOC106323943, LOC106296299, LOC106319402, LOC106315663, LOC106297217, LOC106318593,
LOC106307631, LOC106336203, LOC106328852, LOC106319787, LOC106335262, LOC106327159, LOC106303159, LOC106317580, LOC106309635, LOC106333247, LOC106311382, LOC106325461, LOC106339298, LOC106306024, LOC106337799, LOC106303681, LOC106335301, LOC106340815, LOC106308760, LOC106317201, LOC106296453, LOC106319673, LOC106306155, LOC106332631, LOC106311871,
LOC106331484, LOC106342758, LOC106303733, LOC106318149, LOC106296411, LOC106319014, LOC106333744, LOC106325792, LOC106322824, LOC106341950, LOC106304692, LOC106310554, LOC106326535, TRNAR-ACG, LOC106304980, LOC106318065, LOC106318686, TRNAK-CUU, LOC106294050, LOC106336517, LOC106314994, LOC106324975, LOC106325940, LOC106336474, LOC106303539,
LOC106331308, LOC106302016, LOC106295489, LOC106334800, LOC106343947, LOC106304721, LOC106304776, LOC106304708, LOC106333905, LOC106319813, LOC106307160, LOC106310070, LOC106327682, LOC106313879, LOC106292839, LOC106292929, LOC106310594, LOC106318016, LOC106342807, LOC106316001, LOC106293330, LOC106299971, LOC106335025, LOC106313951, LOC106334964,
LOC106313937, LOC106322088, LOC106342803, LOC106315531, LOC106319135, LOC106318581, LOC106301110, LOC106336266
